L-tryptophan biosynthesis in Mycobacterium europaeum

Class: Amino-acid biosynthesis. Proteins placed by automatic annotation (unreviewed entries).

Sub-pathway: L-tryptophan from chorismate
Step 1 of 5: anthranilate synthase (EC 4.1.3.27). Genes: trpE (BN000_03091, A0A0U1DF53)
  chorismate + L-glutamine = anthranilate + pyruvate + L-glutamate + H(+) [RHEA:21732]
Step 2 of 5: anthranilate phosphoribosyltransferase (EC 2.4.2.18). Genes: trpD (BN000_03823, A0A0U1DIS4)
  N-(5-phospho-beta-D-ribosyl)anthranilate + diphosphate = 5-phospho-alpha-D-ribose 1-diphosphate + anthranilate [RHEA:11768]
Step 3 of 5: phosphoribosylanthranilate isomerase (EC 5.3.1.24); 1-(5-phosphoribosyl)-5-[(5-phosphoribosylamino)methylideneamino]imidazole-4-carboxamide isomerase (EC 5.3.1.16). Genes: hisA (BN000_03084, A0A0U1DGJ5)
  N-(5-phospho-beta-D-ribosyl)anthranilate = 1-(2-carboxyphenylamino)-1-deoxy-D-ribulose 5-phosphate [RHEA:21540]
  1-(5-phospho-beta-D-ribosyl)-5-[(5-phospho-beta-D-ribosylamino)methylideneamino]imidazole-4-carboxamide = 5-[(5-phospho-1-deoxy-D-ribulos-1-ylimino)methylamino]-1-(5-phospho-beta-D-ribosyl)imidazole-4-carboxamide [RHEA:15469]
Step 4 of 5: indole-3-glycerol-phosphate synthase (EC 4.1.1.48). Genes: trpC (BN000_03093, A0A0U1DF58)
  1-(2-carboxyphenylamino)-1-deoxy-D-ribulose 5-phosphate + H(+) = (1S,2R)-1-C-(indol-3-yl)glycerol 3-phosphate + CO2 + H2O [RHEA:23476]
Step 5 of 5: tryptophan synthase (EC 4.2.1.20). Genes: trpB (BN000_03094, A0A0U1DGL6), trpA (BN000_03095, A0A0U1DI09)
  (1S,2R)-1-C-(indol-3-yl)glycerol 3-phosphate + L-serine = D-glyceraldehyde 3-phosphate + L-tryptophan + H2O [RHEA:10532]
